Organism: Oropetium thomaeum
Source: MapMan bin assignment (PLAZA 5.0)

Genes assigned to this bin (1):
- Ot_Chr6_g12002

MapMan bin: Protein homeostasis > autophagy > phagophore expansion > ATG12-ATG5-ATG16 conjugation system > ATG12-conjugation E2 protein (ATG10)
Identifier: 19.3.3.3.4
Parent bin: Protein homeostasis > autophagy > phagophore expansion > ATG12-ATG5-ATG16 conjugation system
